EMBL GEMs Sphingopyxis baekryungensis DSM 16222: Butanoate metabolism
Organism: Sphingopyxis baekryungensis DSM 16222
3 reactions and 4 genes.
The model file names no subsystems; reactions are grouped by the subsystem or pathway that their identifiers have in BiGG, VMH, KEGG or MetaCyc, so a group may be only a fragment of its pathway.

- NAD+ + R Acetoin -> H+ + NADH + Diacetyl in the cytosol. Acetoin dehydrogenase (EC 1.1.1.303), encoded by WP_022673090.1.
- NADP+ + R Acetoin -> H+ + NADPH + Diacetyl in the cytosol. Acetoin dehydrogenase, encoded by WP_022673090.1.
- CO2 + H2O <-> H+ + Bicarbonate in the cytosol. HCO3 equilibration reaction (EC 4.2.1.1), encoded by WP_022672270.1 or WP_022672271.1 or WP_022673759.1 (can also be spontaneous).